Organism: Nocardia asteroides NBRC 15531. Proteins placed by automatic annotation (unreviewed entries).

Sub-pathway: L-glutamate 5-semialdehyde from L-glutamate
Step 1 of 2: glutamate 5-kinase (EC 2.7.2.11). Genes: proB (NCAST_34_03110, U5ELD3)
  L-glutamate + ATP = L-glutamyl 5-phosphate + ADP [RHEA:14877]
Step 2 of 2: glutamate-5-semialdehyde dehydrogenase (EC 1.2.1.41). Genes: proA (NCAST_34_03270, U5EAT5)
  L-glutamate 5-semialdehyde + phosphate + NADP(+) = L-glutamyl 5-phosphate + NADPH + H(+) [RHEA:19541]

Sub-pathway: L-proline from L-glutamate 5-semialdehyde
Step 1 of 1: pyrroline-5-carboxylate reductase (EC 1.5.1.2). Genes: proC (NCAST_20_02690, U5E8M6)
  L-proline + NAD(+) = (S)-1-pyrroline-5-carboxylate + NADH + 2 H(+) [RHEA:14105]
  L-proline + NADP(+) = (S)-1-pyrroline-5-carboxylate + NADPH + 2 H(+) [RHEA:14109]

Pathway: L-proline biosynthesis (amino-acid biosynthesis) in Nocardia asteroides NBRC 15531.
